L-histidine degradation into L-glutamate in Hafnia alvei FB1

Class: Amino-acid degradation. Proteins placed by automatic annotation (unreviewed entries).

Sub-pathway: N-formimidoyl-L-glutamate from L-histidine
Step 1 of 3: histidine ammonia-lyase (EC 4.3.1.3). Genes: hutH (AT03_06085, A0A097QZV1)
  L-histidine = trans-urocanate + NH4(+) [RHEA:21232]
Step 2 of 3: urocanate hydratase (EC 4.2.1.49). Genes: hutU (AT03_06090, A0A097QZT9)
  4-imidazolone-5-propanoate = trans-urocanate + H2O [RHEA:13101]
Step 3 of 3: imidazolonepropionase (EC 3.5.2.7). Genes: hutI (AT03_16315, A0A097R4Z4)
  4-imidazolone-5-propanoate + H2O = N-formimidoyl-L-glutamate [RHEA:23660]

Sub-pathway: L-glutamate from N-formimidoyl-L-glutamate (hydrolase route)
Step 1 of 1: formimidoylglutamase (EC 3.5.3.8). Genes: hutG (AT03_16320, A0A097R508)
  N-formimidoyl-L-glutamate + H2O = formamide + L-glutamate [RHEA:22492]
